L-tryptophan degradation via kynurenine pathway in Nocardioides ganghwensis

Class: Amino-acid degradation. Proteins placed by automatic annotation (unreviewed entries).

Sub-pathway: L-kynurenine from L-tryptophan
Step 1 of 2: tryptophan 2,3-dioxygenase (EC 1.13.11.11). Genes: kynA (EUA07_07830, A0A4Q2SGT2)
  L-tryptophan + O2 = N-formyl-L-kynurenine [RHEA:24536]
